External stimuli response > symbiont > common symbiotic signalling pathway (CSSP) > CCaMK-IPD3 kinase complex > component IPD3/CYCLOPS
Solanum lycopersicum, MapMan bin assignment (MapMan store resource 539)

Identifier: 26.10.1.5.2
Parent bin: External stimuli response > symbiont > common symbiotic signalling pathway (CSSP) > CCaMK-IPD3 kinase complex

Genes assigned to this bin (1):
- Rmc (CYCLOPS/IPD3-like protein)
